A KEGG organism pathway
Organism: Dichelobacter nodosus (Prokaryotes > Bacteria > other Gammaproteobacteria > Dichelobacter)
Genes are placed on KEGG's reference pathway by orthology. The organism may not use every step.

Genes
- mutS (DNO_1303): DNA mismatch repair protein MutS [K03555]
- mutL (DNO_1116): DNA mismatch repair protein MutL [K03572]
- uvrD-1 (DNO_0164): DNA helicase II [K03657; EC 5.6.2.4]
- recJ (DNO_0592): DNA exonuclease RecJ [K07462; EC 3.1.-.-]
- ssb-1 (DNO_0126): single-strand binding protein [K03111]
- ssb-2 (DNO_0767): single-strand binding protein [K03111]
- dnaE (DNO_0688): DNA polymerase III, alpha subunit [K02337; EC 2.7.7.7]
- dnaN (DNO_0002): DNA polymerase III, beta subunit [K02338; EC 2.7.7.7]
- dnaX (DNO_0955): DNA polymerase III, subunits gamma and tau [K02343; EC 2.7.7.7]
- holA (DNO_0244): DNA polymerase III, delta subunit [K02340; EC 2.7.7.7]
- holB (DNO_1214): DNA polymerase III, delta' subunit [K02341; EC 2.7.7.7]
- dnaQ (DNO_0906): DNA polymerase III, epsilon subunit [K02342; EC 2.7.7.7]
- holC (DNO_0457): DNA polymerase III chi subunit [K02339; EC 2.7.7.7]
- ligA (DNO_0389): DNA ligase, NAD-dependent [K01972; EC 6.5.1.2]
- dam (DNO_1161): DNA adenine methylase [K06223; EC 2.1.1.72]

The pathway described above: Mismatch repair - Dichelobacter nodosus
KEGG pathway dno03430
Class: Genetic Information Processing > Replication and repair

DNA mismatch repair (MMR) is a highly conserved biological pathway that plays a key role in maintaining genomic stability. MMR corrects DNA mismatches generated during DNA replication, thereby preventing mutations from becoming permanent in dividing cells. MMR also suppresses homologous recombination and was recently shown to play a role in DNA damage signaling. Defects in MMR are associated with genome-wide instability, predisposition to certain types of cancer including HNPCC, resistance to certain chemotherapeutic agents, and abnormalities in meiosis and sterility in mammalian systems. The Escherichia coli MMR pathway has been extensively studied and is well characterized. In E. coli, the mismatch-activated MutS-MutL-ATP complex licenses MutH to incise the nearest unmethylated GATC sequence. UvrD and an exonuclease generate a gap. This gap is filled by pol III and DNA ligase. The GATC sites are then methylated by Dam. Several human MMR proteins have been identified based on their homology to E. coli MMR proteins. These include human homologs of MutS and MutL. Although E. coli MutS and MutL proteins are homodimers, human MutS and MutL homologs are heterodimers. The role of hemimethylated dGATC sites as a signal for strand discrimination is not conserved from E. coli to human. Human MMR is presumed to be nick-directed in vivo, and is thought to discriminate daughter and template strands using a strand-specific nick.
